A KEGG organism pathway
Organism: Pteropus alecto (black flying fox) (Eukaryotes > Animals > Mammals > Chiroptera)
The steps and any description are KEGG's general ones. This genome's genes are matched to them by orthology.

Interactions and regulation (reference wiring, genes placed by orthology)
* Key: -> activation, -| inhibition, => induced expression, =| repressed expression, --- binding, -+- dissociation, ..> indirect effect, -/- lost interaction, ... state change.
* AGT -> AGTR1
* AGTR1 -> TGFB2/TGFB3; TGFB1 (indirect effect)
* TGFB1 -> TGFBR2
* TGFB2/TGFB3 -> TGFBR2
* TGFBR1 phosphorylates SMAD2/SMAD3
* SMAD2/SMAD3 -> SMAD4
* Calcium cation -> PRKCA group (PRKCA, PRKCB, PRKCD, PRKCE, PRKCZ)
* PRKCA group -> MAPK1/MAPK3; MAPK14 group (MAPK14, MAPK11, MAPK12, MAPK13); MAPK10/MAPK9/MAPK8 (phosphorylation, indirect effect)
* PRKCA group -> NOX1/CYBB/NOX4 (indirect effect)
* MAPK14 group -> JUN; RELA/NFKB1 (indirect effect)
* MAPK14 group -> SMAD2/SMAD3 (phosphorylation, indirect effect)
* JUN => TGFB1; AGER; VEGFA group (VEGFA, VEGFB, VEGFD, VEGFC, 102883443 [VEGFB]); 102883786 [CCL2]; SERPINE1; SELE; VCAM1; ICAM1; MMP2; IL1A/IL1B; IL6; CXCL8; TNF; F3; EDN1; THBD
* RELA/NFKB1 => AGER; VEGFA group; 102883786 [CCL2]; SERPINE1; SELE; VCAM1; ICAM1; MMP2; IL1A/IL1B; IL6; CXCL8; TNF; F3; EDN1; THBD
* MAPK1/MAPK3 -> JUN; RELA/NFKB1 (indirect effect)
* MAPK1/MAPK3 -> SMAD2/SMAD3 (phosphorylation, indirect effect)
* MAPK10/MAPK9/MAPK8 -> JUN; RELA/NFKB1 (indirect effect)
* [Protein]-N(epsilon)-(carboxymethyl)lysine/[Protein]-N(epsilon)-(carboxyethyl)lysine/[Protein]-pyrraline -> AGER
* AGER -> NOX1/CYBB/NOX4; DIAPH1
* AGER -> PLCD4 group (PLCD4, PLCD3, PLCD1, PLCB3, PLCB4, PLCB1, PLCB2, PLCG1, PLCG2, PLCE1); PIK3CA group (PIK3CA, PIK3CB, PIK3CD, PIK3R1, PIK3R2, 102891637 [PIK3R1_2_3]) (indirect effect)
* AGER -> JAK2 (phosphorylation)
* PLCD4 group -> Diacylglycerol; D-myo-Inositol 1,4,5-trisphosphate
* Diacylglycerol -> PRKCA group
* DIAPH1 -> RAC1/CDC42 (indirect effect)
* RAC1/CDC42 -> MAPK10/MAPK9/MAPK8; MAPK14 group (indirect effect)
* PIK3CA group -> AKT1/AKT3/AKT2; CASP3 (indirect effect)
* AKT1/AKT3/AKT2 -> RELA/NFKB1 (indirect effect)
* JAK2 -> STAT3; STAT1/STAT3; 102884638 [STAT5A]/102884882 [STAT5B] (phosphorylation)
* STAT3 => PIM1; NFATC1
* PIM1 -> NFATC1 (indirect effect)
* 102884638 [STAT5A]/102884882 [STAT5B] => CCND1
* STAT1/STAT3 => COL1A1/COL1A2
* HRAS/KRAS/NRAS -> MAPK1/MAPK3; MAPK14 group (indirect effect)
* N-Acylsphingosine -> MAPK10/MAPK9/MAPK8; MAPK14 group (indirect effect)
* MAPK14 group -> FOXO1; BAX (indirect effect)
* MAPK14 group -| BCL2 (indirect effect)
* BAX -> CASP3 (indirect effect)
* BCL2 -> CASP3 (indirect effect)
* MAPK10/MAPK9/MAPK8 -> FOXO1; BAX (indirect effect)
* MAPK10/MAPK9/MAPK8 -| BCL2 (indirect effect)
* NOS3 -> MAPK14 group; MAPK10/MAPK9/MAPK8 (indirect effect)
* AGER -> PRKCB (indirect effect)
* PRKCB -> MAPK10/MAPK9/MAPK8 (indirect effect)
* MAPK10/MAPK9/MAPK8 -> EGR1 (indirect effect)

Genes
* TGFB2 (102881295): transforming growth factor beta-2 isoform X2 [K13376]
* TGFB3 (102893304): transforming growth factor beta-3 [K13377]
* TGFB1 (102884154): transforming growth factor beta-1 [K13375]
* TGFBR1 (102880759): TGF-beta receptor type-1 isoform X2 [K04674; EC 2.7.11.30]
* TGFBR2 (102889618): TGF-beta receptor type-2 isoform X1 [K04388; EC 2.7.11.30]
* SMAD2 (102893928): mothers against decapentaplegic homolog 2 [K04500]
* SMAD3 (102895268): mothers against decapentaplegic homolog 3 [K23605]
* SMAD4 (102886521): mothers against decapentaplegic homolog 4 [K04501]
* CDKN1B (102880085): cyclin-dependent kinase inhibitor 1B [K06624]
* FN1 (102891509): fibronectin isoform X1 [K05717]
* COL1A1 (102886463): collagen alpha-1(I) chain [K06236]
* COL1A2 (102878069): LOW QUALITY PROTEIN: collagen alpha-2(I) chain [K06236]
* COL3A1 (102881843): LOW QUALITY PROTEIN: collagen alpha-1(III) chain [K19720]
* COL4A3 (102879139): LOW QUALITY PROTEIN: collagen alpha-3(IV) chain [K06237]
* COL4A4 (102879385): collagen alpha-4(IV) chain [K06237]
* COL4A1 (102898331): LOW QUALITY PROTEIN: collagen alpha-1(IV) chain [K06237]
* COL4A5 (102891781): collagen alpha-5(IV) chain isoform X1 [K06237]
* COL4A6 (102895248): collagen alpha-6(IV) chain [K06237]
* COL4A2 (102898083): collagen alpha-2(IV) chain [K06237]
* AGT (102892951): angiotensinogen [K09821]
* AGTR1 (102895602): type-1 angiotensin II receptor [K04166]
* AGER (102896393): advanced glycosylation end product-specific receptor isoform X1 [K19722]
* NOX1 (102880187): NADPH oxidase 1 [K08008]
* CYBB (102887189): NADPH oxidase 2 [K21421; EC 1.-.-.-]
* NOX4 (102894630): NADPH oxidase 4 isoform X1 [K21423; EC 1.6.3.-]
* PLCD4 (102884893): 1-phosphatidylinositol 4,5-bisphosphate phosphodiesterase delta-4 [K05857; EC 3.1.4.11]
* PLCD3 (102896686): 1-phosphatidylinositol 4,5-bisphosphate phosphodiesterase delta-3 [K05857; EC 3.1.4.11]
* PLCD1 (102878454): 1-phosphatidylinositol 4,5-bisphosphate phosphodiesterase delta-1 isoform X2 [K05857; EC 3.1.4.11]
* PLCB3 (102879238): 1-phosphatidylinositol 4,5-bisphosphate phosphodiesterase beta-3 [K05858; EC 3.1.4.11]
* PLCB4 (102885207): 1-phosphatidylinositol 4,5-bisphosphate phosphodiesterase beta-4 isoform X1 [K05858; EC 3.1.4.11]
* PLCB1 (102885781): 1-phosphatidylinositol 4,5-bisphosphate phosphodiesterase beta-1 [K05858; EC 3.1.4.11]
* PLCB2 (102885953): 1-phosphatidylinositol 4,5-bisphosphate phosphodiesterase beta-2 [K05858; EC 3.1.4.11]
* PLCG1 (102896228): 1-phosphatidylinositol 4,5-bisphosphate phosphodiesterase gamma-1 isoform X1 [K01116; EC 3.1.4.11]
* PLCG2 (102883128): 1-phosphatidylinositol 4,5-bisphosphate phosphodiesterase gamma-2 [K05859; EC 3.1.4.11]
* PLCE1 (102898319): 1-phosphatidylinositol 4,5-bisphosphate phosphodiesterase epsilon-1 isoform X1 [K05860; EC 3.1.4.11]
* PRKCA (102887078): protein kinase C alpha type [K02677; EC 2.7.11.13]
* PRKCB (102880663): protein kinase C beta type [K19662; EC 2.7.11.13]
* PRKCD (102888600): protein kinase C delta type [K06068; EC 2.7.11.13]
* PRKCE (102894641): protein kinase C epsilon type [K18050; EC 2.7.11.13]
* PRKCZ (102892135): protein kinase C zeta type [K18952; EC 2.7.11.13]
* MAPK1 (102895390): mitogen-activated protein kinase 1 [K04371; EC 2.7.11.24]
* MAPK3 (102885749): mitogen-activated protein kinase 3 [K04371; EC 2.7.11.24]
* JUN (102896121): transcription factor AP-1 [K04448]
* VEGFA (102890394): vascular endothelial growth factor A isoform X2 [K05448]
* 102883443: vascular endothelial growth factor B [K16858]
* VEGFB (102882963): vascular endothelial growth factor B [K16858]
* VEGFD (102889143): vascular endothelial growth factor D [K05449]
* VEGFC (102884251): vascular endothelial growth factor C [K05449]
* 102883786: C-C motif chemokine 2 [K14624]
* SERPINE1 (102880028): plasminogen activator inhibitor 1 [K03982]
* SELE (102887233): E-selectin [K06494]
* VCAM1 (102883248): vascular cell adhesion protein 1 [K06527]
* ICAM1 (102897326): intercellular adhesion molecule 1 [K06490]
* MMP2 (102883808): 72 kDa type IV collagenase [K01398; EC 3.4.24.24]
* IL1A (102892998): interleukin-1 alpha [K04383]
* IL1B (102893238): interleukin-1 beta [K04519]
* IL6 (102895746): interleukin-6 [K05405]
* CXCL8 (102892534): interleukin-8 [K10030]
* TNF (102887632): tumor necrosis factor [K03156]
* F3 (102894773): tissue factor [K03901]
* EDN1 (102895320): endothelin-1 [K16366]
* THBD (102892208): thrombomodulin [K03907]
* MAPK14 (102895900): mitogen-activated protein kinase 14 isoform X1 [K04441; EC 2.7.11.24]
* MAPK11 (102888602): mitogen-activated protein kinase 11 isoform X1 [K04441; EC 2.7.11.24]
* MAPK12 (102888845): mitogen-activated protein kinase 12 isoform X1 [K04441; EC 2.7.11.24]
* MAPK13 (102877720): mitogen-activated protein kinase 13 [K04441; EC 2.7.11.24]
* RELA (102878395): transcription factor p65 [K04735]
* NFKB1 (102880692): nuclear factor NF-kappa-B p105 subunit isoform X1 [K02580]
* MAPK10 (102885064): mitogen-activated protein kinase 10 isoform X5 [K04440; EC 2.7.11.24]
* MAPK9 (102890689): mitogen-activated protein kinase 9 isoform X1 [K04440; EC 2.7.11.24]
* MAPK8 (102892777): mitogen-activated protein kinase 8 isoform X1 [K04440; EC 2.7.11.24]
* DIAPH1 (102886612): protein diaphanous homolog 1 isoform X1 [K05740]
* RAC1 (102897644): ras-related C3 botulinum toxin substrate 1 isoform X1 [K04392]
* CDC42 (102889114): cell division control protein 42 homolog [K04393]
* HRAS (102896270): GTPase HRas isoform X3 [K02833]
* KRAS (102895590): GTPase KRas isoform X1 [K07827]
* NRAS (102885950): GTPase NRas isoform X2 [K07828]
* PIK3CA (102889227): phosphatidylinositol 4,5-bisphosphate 3-kinase catalytic subunit alpha isoform [K00922; EC 2.7.1.153]
* PIK3CB (102880320): phosphatidylinositol 4,5-bisphosphate 3-kinase catalytic subunit beta isoform [K00922; EC 2.7.1.153]
* PIK3CD (102889576): LOW QUALITY PROTEIN: phosphatidylinositol 4,5-bisphosphate 3-kinase catalytic subunit delta isoform [K00922; EC 2.7.1.153]
* PIK3R1 (102879163): phosphatidylinositol 3-kinase regulatory subunit alpha isoform X1 [K02649]
* 102891637: phosphoinositide-3-kinase regulatory subunit alpha/beta/delta [K02649]
* PIK3R2 (102879453): phosphatidylinositol 3-kinase regulatory subunit beta [K02649]
* AKT1 (102885144): RAC-alpha serine/threonine-protein kinase isoform X1 [K04456; EC 2.7.11.1]
* AKT3 (102879337): RAC-gamma serine/threonine-protein kinase isoform X1 [K04456; EC 2.7.11.1]
* AKT2 (102898305): LOW QUALITY PROTEIN: RAC-beta serine/threonine-protein kinase [K04456; EC 2.7.11.1]
* NOS3 (102879945): nitric oxide synthase, endothelial isoform X1 [K13242; EC 1.14.13.39]
* FOXO1 (102892244): forkhead box protein O1 [K07201]
* BCL2 (102896443): apoptosis regulator Bcl-2 [K02161]
* BAX (102885135): apoptosis regulator BAX isoform X1 [K02159]
* CASP3 (102897289): caspase-3 [K02187; EC 3.4.22.56]
* JAK2 (102882079): tyrosine-protein kinase JAK2 [K04447; EC 2.7.10.2]
* STAT3 (102884374): LOW QUALITY PROTEIN: signal transducer and activator of transcription 3 [K04692]
* PIM1 (102891826): serine/threonine-protein kinase pim-1 [K04702; EC 2.7.11.1]
* NFATC1 (102880857): nuclear factor of activated T-cells, cytoplasmic 1 isoform X1 [K04446]
* STAT1 (102886603): signal transducer and activator of transcription 1-alpha/beta [K11220]
* 102884638: signal transducer and activator of transcription 5A [K11223]
* 102884882: signal transducer and activator of transcription 5B isoform X1 [K11224]
* CCND1 (102885330): G1/S-specific cyclin-D1 [K04503]
* CDK4 (102894222): cyclin-dependent kinase 4 [K02089; EC 2.7.11.22]
* EGR1 (102892713): early growth response protein 1 [K09203]

Compounds on the reference map, across all species
D-Glucose; Calcium cation; Diacylglycerol; N-Acylsphingosine; D-myo-Inositol 1,4,5-trisphosphate; [Protein]-N(epsilon)-(carboxymethyl)lysine; [Protein]-N(epsilon)-(carboxyethyl)lysine; [Protein]-pyrraline; [Protein]-pentosidine

The pathway described above: AGE-RAGE signaling pathway in diabetic complications - Pteropus alecto (black flying fox)
KEGG pathway pale04933
Class: Human Diseases > Endocrine and metabolic disease

Advanced glycation end products (AGEs) are a complex group of compounds produced through the non-enzymatic glycation and oxidation of proteins, lipids and nucleic acids, primarily due to aging and under certain pathologic condition such as huperglycemia. Some of the best chemically characterized AGEs include N-epsilon-carboxy-methyl-lysine (CML), N-epsilon-carboxy-ethyl-lysine (CEL), and Imidazolone. The major receptor for AGEs, known as receptor for advanced glycation end products (RAGE or AGER), belongs to the immunoglobulin superfamily and has been described as a pattern recognition receptor. AGE/RAGE signaling elicits activation of multiple intracellular signal pathways involving NADPH oxidase, protein kinase C, and MAPKs, then resulting in NF-kappaB activity. NF-kappa B promotes the expression of pro-inflammatory cytokines such as IL-1, IL-6 and TNF-alpha and a variety of atherosclerosis-related genes, including VCAM-1, tissue factor, VEGF, and RAGE. In addition, JAK-STAT-mediated and PI3K-Akt-dependent pathways are induced via RAGE, which in turn participate in cell proliferation and apoptosis respectively. Hypoxia-mediated induction of Egr-1 was also shown to require the AGE-RAGE interaction. The results of these signal transductions have been reported to be the possible mechanism that initates diabetic complications.

Related pathways
* MAPK signaling pathway; Calcium signaling pathway; Cell cycle; PI3K-Akt signaling pathway; TGF-beta signaling pathway; Renin-angiotensin system; JAK-STAT signaling pathway
